Clusters of the STRING functional association network
Organism: Streptosporangium amethystogenes

Stress response: GCA_000721075_04945; GCA_000721075_04946; GCA_000721075_04947; GCA_000721075_04948; GCA_000721075_04949
Stress response, and Heat shock protein binding: GCA_000721075_04338; GCA_000721075_04339; GCA_000721075_04340; GCA_000721075_04341; GCA_000721075_04342
Phosphopantetheine attachment site, and MbtH-like protein: GCA_000721075_00172; GCA_000721075_00180; GCA_000721075_00680; GCA_000721075_01647; GCA_000721075_02049; GCA_000721075_02050; GCA_000721075_04124; GCA_000721075_04132; GCA_000721075_04513; GCA_000721075_04518; GCA_000721075_04525; GCA_000721075_04526; GCA_000721075_04527; GCA_000721075_05666; GCA_000721075_06533; GCA_000721075_06659; GCA_000721075_06661; GCA_000721075_06734; GCA_000721075_06735; GCA_000721075_06736; GCA_000721075_06739; GCA_000721075_06741; GCA_000721075_06747; GCA_000721075_07986; GCA_000721075_08172; GCA_000721075_08175; GCA_000721075_08177; GCA_000721075_08188; GCA_000721075_08511; GCA_000721075_08542
Clp protease, and HslUV protease complex: GCA_000721075_00816; GCA_000721075_02080; GCA_000721075_02165; GCA_000721075_08550; GCA_000721075_08551
Phosphopantetheine attachment site, and MbtH-like protein: GCA_000721075_00172; GCA_000721075_00680; GCA_000721075_01647; GCA_000721075_02049; GCA_000721075_02050; GCA_000721075_04124; GCA_000721075_04132; GCA_000721075_04513; GCA_000721075_04518; GCA_000721075_04527; GCA_000721075_05666; GCA_000721075_06659; GCA_000721075_06661; GCA_000721075_06734; GCA_000721075_06735; GCA_000721075_06736; GCA_000721075_06739; GCA_000721075_06741; GCA_000721075_06747; GCA_000721075_07986; GCA_000721075_08172; GCA_000721075_08175; GCA_000721075_08177; GCA_000721075_08188
Reactive oxygen species metabolic process, and Selenocompound metabolism: GCA_000721075_00367; GCA_000721075_01075; GCA_000721075_01107; GCA_000721075_01249; GCA_000721075_01250; GCA_000721075_02003; GCA_000721075_02170; GCA_000721075_03021; GCA_000721075_03022; GCA_000721075_04956; GCA_000721075_04986; GCA_000721075_05921; GCA_000721075_05922; GCA_000721075_06906; GCA_000721075_07172; GCA_000721075_07173; GCA_000721075_07174; GCA_000721075_07407
Redox-active center, and Protein heterodimerization activity: GCA_000721075_01075; GCA_000721075_01107; GCA_000721075_02003; GCA_000721075_02170; GCA_000721075_04986; GCA_000721075_05921; GCA_000721075_05922; GCA_000721075_07172; GCA_000721075_07173; GCA_000721075_07174
Redox-active center: GCA_000721075_02003; GCA_000721075_02170; GCA_000721075_04986; GCA_000721075_05921; GCA_000721075_05922
Phosphopantetheine attachment site, and Thioesterase domain: GCA_000721075_00680; GCA_000721075_01647; GCA_000721075_04124; GCA_000721075_04132; GCA_000721075_04513; GCA_000721075_04518; GCA_000721075_04527; GCA_000721075_05666; GCA_000721075_06734; GCA_000721075_06735; GCA_000721075_06736; GCA_000721075_06739; GCA_000721075_06741; GCA_000721075_06747; GCA_000721075_07986; GCA_000721075_08172; GCA_000721075_08175; GCA_000721075_08177; GCA_000721075_08188
Catalase activity, and Ferric uptake regulator family: GCA_000721075_00367; GCA_000721075_03021; GCA_000721075_03022; GCA_000721075_04956; GCA_000721075_06906
Mixed, incl. Prohibitin homologues, and Rhomboid family: GCA_000721075_00842; GCA_000721075_05172; GCA_000721075_05775; GCA_000721075_05776; GCA_000721075_06206; GCA_000721075_06352; GCA_000721075_06664; GCA_000721075_06665; GCA_000721075_07016; GCA_000721075_07017; GCA_000721075_07444; GCA_000721075_07445; GCA_000721075_08219
FtsH Extracellular, and Prohibitin homologues: GCA_000721075_00842; GCA_000721075_05775; GCA_000721075_05776; GCA_000721075_06206; GCA_000721075_08219
Phosphopantetheine binding, and Oxidoreductase NAD-binding domain: GCA_000721075_00680; GCA_000721075_04124; GCA_000721075_04513; GCA_000721075_04518; GCA_000721075_04527; GCA_000721075_05666; GCA_000721075_07986; GCA_000721075_08175; GCA_000721075_08177; GCA_000721075_08188
Exonuclease activity, and Replisome: GCA_000721075_00055; GCA_000721075_00123; GCA_000721075_00403; GCA_000721075_00663; GCA_000721075_00918; GCA_000721075_00921; GCA_000721075_02266; GCA_000721075_02331; GCA_000721075_02496; GCA_000721075_02519; GCA_000721075_02520; GCA_000721075_02720; GCA_000721075_02794; GCA_000721075_02879; GCA_000721075_02940; GCA_000721075_03154; GCA_000721075_03272; GCA_000721075_04172; GCA_000721075_05193; GCA_000721075_05348; GCA_000721075_05799; GCA_000721075_05909; GCA_000721075_05942; GCA_000721075_05950; GCA_000721075_05958; GCA_000721075_05974; GCA_000721075_06017; GCA_000721075_06053; GCA_000721075_06125; GCA_000721075_06200; GCA_000721075_06962; GCA_000721075_07075; GCA_000721075_07076; GCA_000721075_07258; GCA_000721075_08267; GCA_000721075_08268; GCA_000721075_08353; GCA_000721075_08404; GCA_000721075_08429
Actinobacterium-type cell wall biogenesis, and Oxidoreductase NAD-binding domain: GCA_000721075_04124; GCA_000721075_05666; GCA_000721075_07986; GCA_000721075_08175; GCA_000721075_08177
Mixed, incl. Replisome, and Exonuclease: GCA_000721075_00403; GCA_000721075_00921; GCA_000721075_02496; GCA_000721075_02519; GCA_000721075_02520; GCA_000721075_02879; GCA_000721075_03154; GCA_000721075_03272; GCA_000721075_04172; GCA_000721075_05799; GCA_000721075_05958; GCA_000721075_06017; GCA_000721075_06053; GCA_000721075_06125; GCA_000721075_06200; GCA_000721075_06962; GCA_000721075_07075; GCA_000721075_07076; GCA_000721075_07258; GCA_000721075_08267; GCA_000721075_08268
Mixed, incl. DNA repair complex, and Helix-hairpin-helix class 2 (Pol1 family) motifs: GCA_000721075_00403; GCA_000721075_00921; GCA_000721075_02496; GCA_000721075_03154; GCA_000721075_04172; GCA_000721075_05799; GCA_000721075_05958; GCA_000721075_06200; GCA_000721075_06962; GCA_000721075_07075; GCA_000721075_07076; GCA_000721075_07258; GCA_000721075_08267; GCA_000721075_08268
Mixed, incl. DNA repair complex, and Helix-hairpin-helix class 2 (Pol1 family) motifs: GCA_000721075_00403; GCA_000721075_00921; GCA_000721075_02496; GCA_000721075_04172; GCA_000721075_08267; GCA_000721075_08268
Mixed, incl. DNA-directed DNA polymerase, and ATP-dependent chromatin remodeler activity: GCA_000721075_03154; GCA_000721075_05799; GCA_000721075_05958; GCA_000721075_06200; GCA_000721075_06962; GCA_000721075_07258
RecQ zinc-binding, and UvrD-like helicase C-terminal domain: GCA_000721075_02519; GCA_000721075_02520; GCA_000721075_03272; GCA_000721075_06017; GCA_000721075_06125
DNA-directed DNA polymerase activity, and Primosome: GCA_000721075_00055; GCA_000721075_00123; GCA_000721075_00663; GCA_000721075_00918; GCA_000721075_02266; GCA_000721075_02331; GCA_000721075_02720; GCA_000721075_02940; GCA_000721075_05348; GCA_000721075_05909; GCA_000721075_05942; GCA_000721075_05950; GCA_000721075_05974; GCA_000721075_08404; GCA_000721075_08429
DNA-directed DNA polymerase, and Single-strand binding protein family: GCA_000721075_00123; GCA_000721075_00663; GCA_000721075_00918; GCA_000721075_02266; GCA_000721075_02940; GCA_000721075_05348; GCA_000721075_05909; GCA_000721075_05942; GCA_000721075_05974; GCA_000721075_08404
DNA polymerase complex, and DNA polymerase alpha chain like domain: GCA_000721075_00123; GCA_000721075_00918; GCA_000721075_02266; GCA_000721075_05909; GCA_000721075_05974
DNA repair, and Ligase N family: GCA_000721075_00069; GCA_000721075_00165; GCA_000721075_00166; GCA_000721075_00608; GCA_000721075_00612; GCA_000721075_00622; GCA_000721075_00804; GCA_000721075_02090; GCA_000721075_02300; GCA_000721075_02422; GCA_000721075_02620; GCA_000721075_02622; GCA_000721075_02702; GCA_000721075_02927; GCA_000721075_02928; GCA_000721075_03818; GCA_000721075_03976; GCA_000721075_04508; GCA_000721075_05774; GCA_000721075_05977; GCA_000721075_06038; GCA_000721075_06039; GCA_000721075_06040; GCA_000721075_06168; GCA_000721075_07588
DNA repair, and Excinuclease repair complex: GCA_000721075_00069; GCA_000721075_00165; GCA_000721075_00166; GCA_000721075_00608; GCA_000721075_00612; GCA_000721075_00622; GCA_000721075_00804; GCA_000721075_02090; GCA_000721075_02300; GCA_000721075_02422; GCA_000721075_02702; GCA_000721075_03976; GCA_000721075_04508; GCA_000721075_05774; GCA_000721075_05977; GCA_000721075_06038; GCA_000721075_06039; GCA_000721075_06040; GCA_000721075_06168
Excinuclease repair complex, and Holliday junction helicase complex: GCA_000721075_00608; GCA_000721075_00612; GCA_000721075_02422; GCA_000721075_02702; GCA_000721075_03976; GCA_000721075_04508; GCA_000721075_05774; GCA_000721075_06038; GCA_000721075_06039; GCA_000721075_06040
SOS response: GCA_000721075_00608; GCA_000721075_00612; GCA_000721075_06038; GCA_000721075_06039; GCA_000721075_06040
Damaged DNA binding, and Peptidase S24-like: GCA_000721075_00165; GCA_000721075_00166; GCA_000721075_00622; GCA_000721075_00804; GCA_000721075_02300; GCA_000721075_06168
DNA negative supercoiling activity, and Regulation of DNA replication: GCA_000721075_05903; GCA_000721075_05904; GCA_000721075_05906; GCA_000721075_05910; GCA_000721075_06129; GCA_000721075_06132
Base excision repair, and Coenzyme A biosynthesis: GCA_000721075_00170; GCA_000721075_00198; GCA_000721075_00807; GCA_000721075_01196; GCA_000721075_01517; GCA_000721075_01518; GCA_000721075_01830; GCA_000721075_02377; GCA_000721075_03737; GCA_000721075_03741; GCA_000721075_03742; GCA_000721075_03743; GCA_000721075_03744; GCA_000721075_05795; GCA_000721075_05938; GCA_000721075_06372; GCA_000721075_07566
Base-excision repair, and AP endonuclease family 2: GCA_000721075_00170; GCA_000721075_00198; GCA_000721075_00807; GCA_000721075_01196; GCA_000721075_01517; GCA_000721075_01518; GCA_000721075_01830; GCA_000721075_02377; GCA_000721075_05938; GCA_000721075_06372; GCA_000721075_07566
AP endonuclease family 2, and Iron-sulpphur binding domain in DNA-(apurinic or apyrimidinic site) lyase (subfamily of ENDO3): GCA_000721075_00807; GCA_000721075_01196; GCA_000721075_02377; GCA_000721075_05938; GCA_000721075_07566
Mixed, incl. Coenzyme A biosynthesis, and Zinc finger found in FPG and IleRS: GCA_000721075_03737; GCA_000721075_03741; GCA_000721075_03742; GCA_000721075_03743; GCA_000721075_03744; GCA_000721075_05795
Mixed, incl. Phosphoglycerate mutase family, and NUDIX domain: GCA_000721075_02607; GCA_000721075_02727; GCA_000721075_02729; GCA_000721075_05551; GCA_000721075_05552; GCA_000721075_05553
Mixed, incl. Chromosome partition, and dUTP metabolic process: GCA_000721075_00204; GCA_000721075_02187; GCA_000721075_02700; GCA_000721075_03733; GCA_000721075_05756; GCA_000721075_05757; GCA_000721075_05758; GCA_000721075_05759; GCA_000721075_05760; GCA_000721075_05761; GCA_000721075_05762; GCA_000721075_05763; GCA_000721075_05764; GCA_000721075_05765; GCA_000721075_05766; GCA_000721075_05915; GCA_000721075_05916; GCA_000721075_07715
Mixed, incl. dUTP metabolic process, and Chromosome partition: GCA_000721075_02700; GCA_000721075_03733; GCA_000721075_05756; GCA_000721075_05757; GCA_000721075_05758; GCA_000721075_05759; GCA_000721075_05760; GCA_000721075_05761; GCA_000721075_05762; GCA_000721075_05765; GCA_000721075_05766; GCA_000721075_07715
Mixed, incl. Chorismate mutase activity, and Tyrosine biosynthetic process: GCA_000721075_05756; GCA_000721075_05757; GCA_000721075_05758; GCA_000721075_05759; GCA_000721075_05760
Chromosome partition, and AAA domain: GCA_000721075_00204; GCA_000721075_02187; GCA_000721075_05763; GCA_000721075_05764; GCA_000721075_05915; GCA_000721075_05916
Mixed, incl. D-Alanine metabolism, and MbtH-like protein: GCA_000721075_04132; GCA_000721075_06736; GCA_000721075_06739; GCA_000721075_06741; GCA_000721075_06747
Mixed, incl. Cell cycle, and Penicillin binding: GCA_000721075_00125; GCA_000721075_00126; GCA_000721075_00127; GCA_000721075_00129; GCA_000721075_00892; GCA_000721075_00914; GCA_000721075_01001; GCA_000721075_01002; GCA_000721075_01003; GCA_000721075_01372; GCA_000721075_01374; GCA_000721075_01377; GCA_000721075_01378; GCA_000721075_01391; GCA_000721075_01707; GCA_000721075_01821; GCA_000721075_02250; GCA_000721075_02261; GCA_000721075_02262; GCA_000721075_02278; GCA_000721075_02279; GCA_000721075_02280; GCA_000721075_02281; GCA_000721075_02282; GCA_000721075_02283; GCA_000721075_02284; GCA_000721075_02285; GCA_000721075_02286; GCA_000721075_02287; GCA_000721075_02288; GCA_000721075_02289; GCA_000721075_02290; GCA_000721075_02291; GCA_000721075_02292; GCA_000721075_02293; GCA_000721075_02294; GCA_000721075_02295; GCA_000721075_02667; GCA_000721075_03673; GCA_000721075_03745; GCA_000721075_03752; GCA_000721075_04158; GCA_000721075_04159; GCA_000721075_04371; GCA_000721075_04392; GCA_000721075_04687; GCA_000721075_05918; GCA_000721075_05919; GCA_000721075_05935; GCA_000721075_06061; GCA_000721075_06336; GCA_000721075_06681; GCA_000721075_07254; GCA_000721075_07557; GCA_000721075_07804; GCA_000721075_07805; GCA_000721075_07806; GCA_000721075_07807; GCA_000721075_07808; GCA_000721075_07958
